One subsystem of Lelliottia_amnigena_S30_bc30_testmultiplegenomes (TheMEMOLab/SalmonMicrobialGenomeAtlas_SMGA), a genome-scale metabolic model of Lelliottia amnigena: 11 reactions and 14 genes.
The model file names no subsystems; reactions are grouped by the subsystem or pathway that their identifiers have in BiGG, VMH, KEGG or MetaCyc, so a group may be only a fragment of its pathway.

1. S malate NAD plus oxidoreductase, EC 1.1.1.299, 1.1.1.37
   NAD+ + L-Malate <-> H+ + NADH + Oxaloacetate  (cytosol)
   Genes: Lelliottia_amnigena_S30_bc30__testmultiplegenomes.RAST.CDS.2679

2. acetyl CoA oxaloacetate C acetyltransferase thioester hydrolysing, EC 2.3.3.1, 2.3.3.16, 2.3.3.3
   H2O + Acetyl-CoA + Oxaloacetate -> H+ + CoA + Citrate  (cytosol)
   Genes: Lelliottia_amnigena_S30_bc30__testmultiplegenomes.RAST.CDS.878

3. citrate hydro lyase cis aconitate forming, EC 4.2.1.3, 4.2.1.4
   Citrate <-> H2O + Cis-Aconitate  (cytosol)
   Genes: (Lelliottia_amnigena_S30_bc30__testmultiplegenomes.RAST.CDS.4352 or Lelliottia_amnigena_S30_bc30__testmultiplegenomes.RAST.CDS.4353) or Lelliottia_amnigena_S30_bc30__testmultiplegenomes.RAST.CDS.1390

4. isocitrate hydro lyase cis aconitate forming, EC 4.2.1.3
   Isocitrate <-> H2O + Cis-Aconitate  (cytosol)
   Genes: (Lelliottia_amnigena_S30_bc30__testmultiplegenomes.RAST.CDS.4353 or Lelliottia_amnigena_S30_bc30__testmultiplegenomes.RAST.CDS.4352) or Lelliottia_amnigena_S30_bc30__testmultiplegenomes.RAST.CDS.1390

5. Succinate CoA ligase ADP forming, EC 6.2.1.5
   ATP + CoA + Succinate <-> ADP + Phosphate + Succinyl-CoA  (cytosol)
   Genes: Lelliottia_amnigena_S30_bc30__testmultiplegenomes.RAST.CDS.869 and Lelliottia_amnigena_S30_bc30__testmultiplegenomes.RAST.CDS.870

6. succinyl CoA enzyme N6 dihydrolipoyllysine S succinyltransferase, EC 2.3.1.61
   Succinyl-CoA + Dihydrolipoamide <-> CoA + S-Succinyldihydrolipoamide  (cytosol)
   Genes: Lelliottia_amnigena_S30_bc30__testmultiplegenomes.RAST.CDS.871

7. R03316, EC 1.2.4.2
   3-Carboxy-1-hydroxypropyl-ThPP + Lipoamide <-> Thiamine diphosphate + S-Succinyldihydrolipoamide  (cytosol)
   Genes: Lelliottia_amnigena_S30_bc30__testmultiplegenomes.RAST.CDS.872 or Lelliottia_amnigena_S30_bc30__testmultiplegenomes.RAST.CDS.873

8. R00621, EC 1.2.4.2
   H+ + Thiamine diphosphate + 2-Oxoglutarate -> CO2 + 3-Carboxy-1-hydroxypropyl-ThPP  (cytosol)
   Genes: Lelliottia_amnigena_S30_bc30__testmultiplegenomes.RAST.CDS.872 or Lelliottia_amnigena_S30_bc30__testmultiplegenomes.RAST.CDS.873

9. S malate hydro lyase fumarate forming, EC 4.2.1.2
   L-Malate <-> H2O + Fumarate  (cytosol)
   Genes: Lelliottia_amnigena_S30_bc30__testmultiplegenomes.RAST.CDS.3961 or Lelliottia_amnigena_S30_bc30__testmultiplegenomes.RAST.CDS.207 or Lelliottia_amnigena_S30_bc30__testmultiplegenomes.RAST.CDS.208

10. Isocitrate NADP plus oxidoreductase, EC 1.1.1.42
   NADP+ + Isocitrate <-> H+ + NADPH + Oxalatosuccinate(3-)  (cytosol)
   Genes: Lelliottia_amnigena_S30_bc30__testmultiplegenomes.RAST.CDS.440

11. oxalosuccinate carboxy lyase 2 oxoglutarate forming, EC 1.1.1.42, 4.1.1.-
   H+ + Oxalatosuccinate(3-) -> CO2 + 2-Oxoglutarate  (cytosol)
   Genes: Lelliottia_amnigena_S30_bc30__testmultiplegenomes.RAST.CDS.440

Genes: Lelliottia_amnigena_S30_bc30__testmultiplegenomes.RAST.CDS.440, Lelliottia_amnigena_S30_bc30__testmultiplegenomes.RAST.CDS.2679, Lelliottia_amnigena_S30_bc30__testmultiplegenomes.RAST.CDS.878, Lelliottia_amnigena_S30_bc30__testmultiplegenomes.RAST.CDS.869, Lelliottia_amnigena_S30_bc30__testmultiplegenomes.RAST.CDS.870, Lelliottia_amnigena_S30_bc30__testmultiplegenomes.RAST.CDS.872, Lelliottia_amnigena_S30_bc30__testmultiplegenomes.RAST.CDS.873, Lelliottia_amnigena_S30_bc30__testmultiplegenomes.RAST.CDS.3961, Lelliottia_amnigena_S30_bc30__testmultiplegenomes.RAST.CDS.207, Lelliottia_amnigena_S30_bc30__testmultiplegenomes.RAST.CDS.208, Lelliottia_amnigena_S30_bc30__testmultiplegenomes.RAST.CDS.4352, Lelliottia_amnigena_S30_bc30__testmultiplegenomes.RAST.CDS.4353, Lelliottia_amnigena_S30_bc30__testmultiplegenomes.RAST.CDS.1390, Lelliottia_amnigena_S30_bc30__testmultiplegenomes.RAST.CDS.871

Subsystem: Citrate cycle (TCA cycle)